Solute transport > carrier-mediated transport > MFS superfamily > OCT family > organic cation transporter (OCT)
Glycine max, MapMan bin assignment (PLAZA 5.0)

Identifier: 24.2.2.3.2
Parent bin: Solute transport > carrier-mediated transport > MFS superfamily > OCT family

Genes assigned to this bin (12):
- LOC100816337 (organic cation/carnitine transporter 7)
- LOC100805613 (organic cation/carnitine transporter 4)
- LOC100777344 (organic cation/carnitine transporter 1)
- LOC100809734 (organic cation/carnitine transporter 3)
- LOC100812722 (organic cation/carnitine transporter 3)
- LOC100814182 (organic cation/carnitine transporter 4)
- LOC100794967 (organic cation/carnitine transporter 4)
- LOC100818415 (organic cation/carnitine transporter 4)
- LOC100786967 (organic cation/carnitine transporter 1)
- LOC100797665 (organic cation/carnitine transporter 4)
- LOC100790008 (organic cation/carnitine transporter 3)
- LOC100819053 (solute carrier family 22 member 3-like protein)
